Glutathione metabolism in Clostridium mediterraneense Marseille P2434
Subsystem of AGORA2 Clostridium mediterraneense Marseille P2434, a genome-scale metabolic model of Clostridium mediterraneense Marseille P2434, version 2.01. It holds 3 reactions and 6 genes.

reaction | equation | compartment | EC | gene rule | PMID
Alanyl Aminopeptidase (Cys-Gly) | L-cysteinylglycine + H2O → L-cysteine + Glycine | cytosol | 3.4.11.1, 3.4.11.2, 3.4.11.23, 3.4.13.-, 3.4.13.18 | (BN8917_RS04675 or BN8917_RS07090) or BN8917_RS03945 or BN8917_RS03975 or BN8917_RS04805 or BN8917_RS04805 | -
Gamma-Glutamylcysteine Synthetase | ATP + L-cysteine + L-glutamate → ADP + gamma-L-Glutamyl-L-cysteine + H+ + phosphate | cytosol | 6.3.2.2 | BN8917_RS09195 | -
Glutathione Synthetase | ATP + gamma-L-Glutamyl-L-cysteine + Glycine → ADP + Reduced glutathione + H+ + phosphate | cytosol | 6.3.2.3 | BN8917_RS09195 | -